Cell cycle organisation > mitosis and meiosis > meiotic recombination > meiotic crossover > class I interference-sensitive crossover pathway > DNA helicase (RCK/MER3)
Brassica oleracea, MapMan bin assignment (PLAZA 5.0)

Identifier: 13.3.5.5.1.1
Parent bin: Cell cycle organisation > mitosis and meiosis > meiotic recombination > meiotic crossover > class I interference-sensitive crossover pathway

Genes assigned to this bin (1):
- BolC2t11507H
